EMBL GEMs Hyalangium minutum DSM 14724: Alternate Carbon Metabolism
Organism: Hyalangium minutum DSM 14724
104 reactions and 84 genes.
The model file names no subsystems; reactions are grouped by the subsystem or pathway that their identifiers have in BiGG, VMH, KEGG or MetaCyc, so a group may be only a fragment of its pathway.

reaction | equation | compartment | EC | gene rule | PMID
2DGLCNRx: 2-dehydro-D-gluconate reductase (NADH) | H+ + NADH + 2-Dehydro-D-gluconate → D-Gluconate + NAD+ | cytosol | - | WP_044181731.1 | -
5DGLCNR: 5-dehydro-D-gluconate reductase | 5-Dehydro-D-gluconate + H+ + NADPH ⇌ D-Gluconate + NADP+ | cytosol | 1.1.1.69 | WP_044193339.1 | -
GNK: Gluconokinase | ATP + D-Gluconate → 6-Phospho-D-gluconate + ADP + H+ | cytosol | 2.7.1.12 | WP_044188265.1 | -
2DGLCNRy: 2-dehydro-D-gluconate reductase (NADPH) | H+ + NADPH + 2-Dehydro-D-gluconate → D-Gluconate + NADP+ | cytosol | 1.1.1.215 | WP_044181731.1 | -
2HH24DDH1: 2hh24dd hydratase | H2O + 2-Hydroxyhepta-2-4-dienedioate → 2,4-Dihydroxyhept-2-enedioate | cytosol | - | WP_044194949.1 or WP_044197761.1 | -
DHEDAA: 2,4-dihydroxyhept-2-ene-1,7-dioic acid aldolase | 2,4-Dihydroxyhept-2-enedioate → Pyruvate + Succinic semialdehyde | cytosol | 4.1.2.52 | - | -
MCITL2: Methylisocitrate lyase | Methylisocitrate ⇌ Pyruvate + Succinate | cytosol | 4.1.3.30 | - | -
3HCINNMH: 3-hydroxycinnamate hydroxylase | 3-hydroxycinnamic acid + H+ + NADH + O2 → 2,3-dihydroxicinnamic acid + H2O + NAD+ | cytosol | 1.14.13.127 | WP_052420076.1 | -
DHCINDO: 2,3-dihydroxycinnamate 1,2-dioxygenase | 2,3-dihydroxicinnamic acid + O2 → H+ + 2-hydroxy-6-ketononatrienedioate | cytosol | 1.13.11.16 | - | -
HKNTDH: 2-hydroxy-6-ketononotrienedioate hydrolase | H2O + 2-hydroxy-6-ketononatrienedioate → Fumarate + H+ + 2-Oxopent-4-enoate | cytosol | 3.7.1.14 | WP_044189014.1 or WP_044192302.1 | -
OP4ENH: 2-oxopent-4-enoate hydratase | H2O + 2-Oxopent-4-enoate → 4-Hydroxy-2-oxopentanoate | cytosol | 4.2.1.80 | WP_044194949.1 | -
3HPPPNH: 3-(3-hydroxy-phenyl)propionate hydroxylase | 3-(3-hydroxy-phenyl)propionate + H+ + NADH + O2 → 3-(2,3-Dihydroxyphenyl)propanoate + H2O + NAD+ | cytosol | 1.14.13.127 | WP_052420076.1 | -
HPPPNDO: 2,3-dihydroxypheylpropionate 1,2-dioxygenase | 3-(2,3-Dihydroxyphenyl)propanoate + O2 → H+ + 2-Hydroxy-6-oxonona-2,4-diene-1,9-dioate | cytosol | 1.13.11.16 | - | -
HKNDDH: 2-hydroxy-6-ketonona-2,4-dienedioic acid hydrolase | H2O + 2-Hydroxy-6-oxonona-2,4-diene-1,9-dioate → H+ + 2-Oxopent-4-enoate + Succinate | cytosol | 3.7.1.14 | WP_044189014.1 or WP_044192302.1 | -
A5PISO: Arabinose-5-phosphate isomerase | D-Ribulose 5-phosphate ⇌ D-Arabinose 5-phosphate | cytosol | 5.3.1.13 | WP_044196681.1 | -
ACM6PH: N-acetylmuramate 6-phosphate hydrolase | N-acetylmuramate 6-phosphate + H2O → N-Acetyl-D-glucosamine 6-phosphate + D-Lactate | cytosol | 4.2.1.126 | WP_044193640.1 | -
AMANAPEr: N-acetylmannosamine 6-phosphate epimerase | N-Acetyl-D-mannosamine 6-phosphate ⇌ N-Acetyl-D-glucosamine 6-phosphate | cytosol | 5.1.3.9 | - | -
ACNML: N-Acetylneuraminate lyase | N-Acetylneuraminate → N-Acetyl-D-mannosamine + Pyruvate | cytosol | 4.1.3.3 | - | -
AMANK: N-acetyl-D-mannosamine kinase | N-Acetyl-D-mannosamine + ATP → N-Acetyl-D-mannosamine 6-phosphate + ADP + H+ | cytosol | 2.7.1.60 | WP_044187635.1 | -
ALCD1: Alcohol dehydrogenase (methanol) | Methanol + NAD+ ⇌ Formaldehyde + H+ + NADH | cytosol | 1.1.1.244 | WP_044199638.1 | -
ALCD19: Alcohol dehydrogenase (glycerol) | D-Glyceraldehyde + H+ + NADH ⇌ Glycerol + NAD+ | cytosol | 1.1.1.72 | WP_044191215.1 or WP_044195634.1 | -
GLYK: Glycerol kinase | ATP + Glycerol → ADP + Glycerol 3-phosphate + H+ | cytosol | 2.7.1.30 | WP_044198816.1 | -
G3PD2: Glycerol-3-phosphate dehydrogenase (NADP) | Glycerol 3-phosphate + NADP+ ⇌ Dihydroxyacetone phosphate + H+ + NADPH | cytosol | 1.1.1.94 | WP_044198397.1 | -
TGBPA: Tagatose-bisphosphate aldolase | D-Tagatose 1,6-biphosphate ⇌ Dihydroxyacetone phosphate + Glyceraldehyde 3-phosphate | cytosol | 4.1.2.40 | - | -
ALCD4: Alcohol dehydrogenase (butanol) | NAD+ + Butanol ⇌ Butanal + H+ + NADH | cytosol | 1.1.1, 1.1.1.- | WP_044195634.1 or WP_044199638.1 | -
ALDD4: Aldehyde dehydrogenase (butanal, NAD) | Butanal + H2O + NAD+ → Butyrate (n-C4:0) + 2 H+ + NADH | cytosol | - | WP_044188259.1 or WP_044195637.1 | -
ALDD3y: Aldehyde dehydrogenase (propanal, NADP) | H2O + NADP+ + Propanal → 2 H+ + NADPH + Propionate (n-C3:0) | cytosol | - | WP_044190364.1 | -
ALLTAMH: Allantoate amidohydrolase | Allantoate + 2 H+ + 2 H2O → CO2 + 2 Ammonium + (-)-Ureidoglycolate | cytosol | 3.5.3.9 | WP_044194559.1 | -
ARABDI: L-fucose isomerase | D Arabinose ⇌ D-Ribulose | cytosol | 5.3.1.3 | WP_044184547.1 | -
ARAI: L-arabinose isomerase | L-Arabinose ⇌ L-Ribulose | cytosol | 5.3.1.4 | - | -
RBK_L1: L-ribulokinase (L-ribulose) | ATP + L-Ribulose → ADP + H+ + L-Ribulose 5-phosphate | cytosol | 2.7.1.16 | WP_044182164.1 | -
RBP4E: L-ribulose-phosphate 4-epimerase | L-Ribulose 5-phosphate ⇌ D-Xylulose 5-phosphate | cytosol | 5.1.3.4 | WP_052420473.1 | -
ARGDr: Arginine deiminase | L-Arginine + H2O → L-Citrulline + Ammonium | cytosol | 3.5.3.6 | WP_044188587.1 | -
CDGUNPD: 3,5-cyclic-nucleotide phosphodiesterase | H2O + Cyclic diguanosine monophosphate → H+ + 5-Phosphoguanylyl(3->5)guanosine | cytosol | - | WP_044181767.1 or WP_044186672.1 or WP_044186847.1 or WP_044188622.1 or WP_044199502.1 or WP_052419702.1 | -
DTARTD: D(-)-tartrate dehydratase | D-tartrate → H2O + Oxaloacetate | cytosol | 4.2.1.81 | WP_044185083.1 or WP_083969254.1 | -
MCITS: 2-methylcitrate synthase | H2O + Oxaloacetate + Propanoyl-CoA → 2-Methylcitrate + CoA + H+ | cytosol | 2.3.3.5 | WP_044188600.1 | -
MCITD: 2-methylcitrate dehydratase | 2-Methylcitrate → Cis-2-Methylaconitate + H2O | cytosol | 4.2.1.79 | - | -
MICITDr: 2-methylisocitrate dehydratase | Cis-2-Methylaconitate + H2O ⇌ Methylisocitrate | cytosol | 4.2.1.99 | WP_044198413.1 | -
FRUK: Fructose-1-phosphate kinase | ATP + D-Fructose 1-phosphate → ADP + D-Fructose 1,6-bisphosphate + H+ | cytosol | 2.7.1.56 | WP_044193913.1 | -
G6PDA: Glucosamine-6-phosphate deaminase | D-Glucosamine 6-phosphate + H2O → D-Fructose 6-phosphate + Ammonium | cytosol | 3.5.99.6 | WP_044196904.1 | -
MAN6PI: Mannose-6-phosphate isomerase | D-Mannose 6-phosphate ⇌ D-Fructose 6-phosphate | cytosol | 5.3.1.8 | WP_044185403.1 or WP_044187701.1 | -
SBTPD: Sorbitol-6-phosphate dehydrogenase | NAD+ + D-Sorbitol 6-phosphate ⇌ D-Fructose 6-phosphate + H+ + NADH | cytosol | 1.1.1.140 | WP_044188767.1 | -
GALS3: A-galactosidase (melibiose) | H2O + Melibiose → D-Galactose + D-Glucose | cytosol | 3.2.1.22 | WP_044181551.1 | -
GALKr: Galactokinase | ATP + D-Galactose ⇌ ADP + Alpha-D-Galactose 1-phosphate + H+ | cytosol | 2.7.1.6 | WP_044185656.1 | -
UGLT: UDPglucose--hexose-1-phosphate uridylyltransferase | Alpha-D-Galactose 1-phosphate + UDPglucose ⇌ D-Glucose 1-phosphate + UDPgalactose | cytosol | 2.7.7.12 | - | -
PGMT: Phosphoglucomutase | D-Glucose 1-phosphate ⇌ D-Glucose 6-phosphate | cytosol | 5.4.2.5 | WP_044181057.1 or WP_044193169.1 or WP_044193646.1 or WP_044198762.1 | -
TRE6PS: Alpha,alpha-trehalose-phosphate synthase (UDP-forming) | D-Glucose 6-phosphate + UDPglucose → H+ + Alpha,alpha'-Trehalose 6-phosphate + UDP | cytosol | 2.4.1.15 | WP_044193177.1 | -
TRE6PH: Trehalose-6-phosphate hydrolase | H2O + Alpha,alpha'-Trehalose 6-phosphate → D-Glucose 6-phosphate + D-Glucose | cytosol | 3.2.1.93 | WP_052419681.1 | -
UDPG4E: UDPglucose 4-epimerase | UDPglucose ⇌ UDPgalactose | cytosol | 5.1.3.2 | WP_044185391.1 or WP_044185836.1 or WP_044190691.1 or WP_044199204.1 | -
GLTPD: Galactitol-1-phosphate dehydrogenase | Galactitol 1-phosphate + NAD+ ⇌ H+ + NADH + D-Tagatose 6-phosphate | cytosol | 1.1.1.251, 1.1.1. | WP_044189313.1 or WP_044191506.1 | -
PFK_2: Phosphofructokinase | ATP + D-Tagatose 6-phosphate → ADP + H+ + D-Tagatose 1,6-biphosphate | cytosol | 2.7.1.56 | WP_044193913.1 | -
GUI1: Glucuronate isomerase (D-glucuronate) | D-Glucuronate ⇌ D-Fructuronate | cytosol | 5.3.1.12 | - | -
MANAO: Mannonate oxidoreductase | D-Mannonate + NAD+ ⇌ D-Fructuronate + H+ + NADH | cytosol | 1.1.1.57 | WP_044187993.1 | -
HPYRI: Hydroxypyruvate isomerase | Hydroxypyruvate ⇌ 2-Hydroxy-3-oxopropanoate | cytosol | 5.3.1.22 | - | -
TRSARr: Tartronate semialdehyde reductase | 2-Hydroxy-3-oxopropanoate + H+ + NADH ⇌ (R)-Glycerate + NAD+ | cytosol | 1.1.1.60 | WP_044183366.1 or WP_075305812.1 or WP_075305835.1 | -
HPYRRx: Hydroxypyruvate reductase (NADH) | H+ + Hydroxypyruvate + NADH → (R)-Glycerate + NAD+ | cytosol | 1.1.1.81 | WP_044181731.1 or WP_044191941.1 | -
HPYRRy: Hydroxypyruvate reductase (NADPH) | H+ + Hydroxypyruvate + NADPH → (R)-Glycerate + NADP+ | cytosol | 1.1.1.81 | WP_044181731.1 | -
IDOND: L-idonate 5-dehydrogenase | 5-Dehydro-D-gluconate + H+ + NADH ⇌ L-Idonate + NAD+ | cytosol | 1.1.1.366 | WP_044191506.1 | -
IDOND2: L-indonate 5-dehydrogenase (NADP) | 5-Dehydro-D-gluconate + H+ + NADPH → L-Idonate + NADP+ | cytosol | 1.1.1.264 | WP_044191506.1 | -
INOSR: Ketoinositol reductase | Myo-Inositol + NADP+ ⇌ H+ + NADPH + 2-Inosose | cytosol | - | WP_044194994.1 | -
LACZ: B-galactosidase | H2O + Lactose → D-Galactose + D-Glucose | cytosol | 3.2.1.23 | WP_044189218.1 | -
LACZpp: B-galactosidase | H2O + Lactose → D-Galactose + D-Glucose | periplasm | 3.2.1.23 | WP_044182070.1 or WP_044189218.1 | -
LCADi: Lactaldehyde dehydrogenase | H2O + L-Lactaldehyde + NAD+ → 2 H+ + L-Lactate + NADH | cytosol | 1.2.1.22 | WP_044188259.1 or WP_044190364.1 or WP_044191215.1 or WP_044195637.1 | -
LCARS: Lacaldehyde reductase (S-propane-1,2-diol forming) | H+ + L-Lactaldehyde + NADH ⇌ (S)-Propane-1,2-diol + NAD+ | cytosol | 1.1.1.77 | WP_044187944.1 or WP_044188259.1 | -
MLTG5: Maltodextrin glucosidase (maltoheptaose) | H2O + Maltoheptaose → D-Glucose + Maltohexaose | cytosol | 3.2.1.20 | WP_044181551.1 or WP_052419681.1 | -
MLTG4: Maltodextrin glucosidase (maltohexaose) | H2O + Maltohexaose → D-Glucose + Maltopentaose | cytosol | 3.2.1.20 | WP_044181551.1 or WP_052419681.1 | -
MLTG3: Maltodextrin glucosidase (maltopentaose) | H2O + Maltopentaose → D-Glucose + Maltotetraose | cytosol | 3.2.1.74 | WP_044181551.1 or WP_052419681.1 | -
MLTG2: Maltodextrin glucosidase (maltotetraose) | H2O + Maltotetraose → D-Glucose + Maltotriose | cytosol | - | WP_044181551.1 or WP_052419681.1 | -
MLTG1: Maltodextrin glucosidase (maltotriose) | H2O + Maltotriose → D-Glucose + Maltose | cytosol | 3.2.1.20 | WP_044181551.1 or WP_052419681.1 | -
MTI: Maltose trehalose isomerase | Trehalose ⇌ Maltose | cytosol | 5.4.99.16 | WP_044185048.1 | -
MOTS1: Maltooligosyltrehalose synthase (maltotetraose) | Maltotetraose → Maltosyltrehalose | cytosol | - | WP_044190902.1 | -
MOTH1: Maltooligosyltrehalose trehalohydrolase (maltosyltrehalose) | H2O + Maltosyltrehalose → Maltose + Trehalose | cytosol | - | WP_044188336.1 | -
TREH: Alpha,alpha-trehalase | H2O + Trehalose → 2 D-Glucose | cytosol | 3.2.1.28 | WP_044188825.1 | -
MOTS2: Maltooligosyltrehalose synthase (maltopentaose) | Maltopentaose → Maltotriosyltrehalose | cytosol | - | WP_044190902.1 | -
MOTH2: Maltooligosyltrehalose trehalohydrolase (maltotriosyltrehalose) | H2O + Maltotriosyltrehalose → Maltotriose + Trehalose | cytosol | - | WP_044188336.1 | -
MOTS3: Maltooligosyltrehalose synthase (maltohexaose) | Maltohexaose → Maltotetraosyltrehalose | cytosol | - | WP_044190902.1 | -
MOTH3: Maltooligosyltrehalose trehalohydrolase (maltotetraosyltrehalose) | H2O + Maltotetraosyltrehalose → Maltotetraose + Trehalose | cytosol | - | WP_044188336.1 | -
MMM2: Methylmalonyl-CoA mutase | Succinyl-CoA → (R)-Methylmalonyl-CoA | cytosol | 5.4.99.2 | WP_044189003.1 or (WP_044184819.1 and WP_044199390.1) | -
MME: Methylmalonyl-CoA epimerase | (R)-Methylmalonyl-CoA ⇌ (S)-Methylmalonyl-CoA | cytosol | 5.1.99.1 | WP_044196754.1 or WP_044197898.1 | -
MNNH: D-mannonate hydrolyase | D-Mannonate → 2-Dehydro-3-deoxy-D-gluconate + H2O | cytosol | 4.2.1.8 | - | -
MOTS4: Maltooligosyltrehalose synthase (maltoheptaose) | Maltoheptaose → Maltopentaosyltrehalose | cytosol | - | WP_044190902.1 | -
MOTH4: Maltooligosyltrehalose trehalohydrolase (maltopentaosyltrehalose) | H2O + Maltopentaosyltrehalose → Maltopentaose + Trehalose | cytosol | - | WP_044188336.1 | -
PGLYCP: Phosphoglycolate phosphatase | 2-Phosphoglycolate + H2O → Glycolate + Phosphate | cytosol | 3.1.3.18 | WP_044188629.1 or WP_044192832.1 or WP_044197282.1 | -
GLYCTO2: Glycolate oxidase | Glycolate + Ubiquinone-8 → Glyoxylate + Ubiquinol-8 | cytosol | - | WP_044192421.1 | -
GLYCTO3: Glycolate oxidase | Glycolate + Menaquinone 8 → Glyoxylate + Menaquinol 8 | cytosol | - | WP_044192421.1 | -
GLYCTO4: Glycolate oxidase | 2-Demethylmenaquinone 8 + Glycolate → 2-Demethylmenaquinol 8 + Glyoxylate | cytosol | - | WP_044192421.1 | -
PMANM: Phosphomannomutase | D-Mannose 1-phosphate ⇌ D-Mannose 6-phosphate | cytosol | 5.4.2.8 | WP_044187718.1 or WP_044195857.1 or WP_044198954.1 | -
PPM: Phosphopentomutase | Alpha-D-Ribose 1-phosphate ⇌ Alpha-D-Ribose 5-phosphate | cytosol | 5.4.2, 5.4.2.2, 5.4.2.7 | WP_044195857.1 | -
PPM2: Phosphopentomutase 2 (deoxyribose) | 2-Deoxy-D-ribose 1-phosphate ⇌ 2-Deoxy-D-ribose 5-phosphate | cytosol | 5.4.2.7 | - | -
DRPA: Deoxyribose-phosphate aldolase | 2-Deoxy-D-ribose 5-phosphate → Acetaldehyde + Glyceraldehyde 3-phosphate | cytosol | 4.1.2.4 | WP_083969041.1 | -
ALDD2x: Aldehyde dehydrogenase (acetaldehyde, NAD) | Acetaldehyde + H2O + NAD+ → Acetate + 2 H+ + NADH | cytosol | 1.2.1.5 | WP_044181220.1 or WP_044188259.1 or WP_044190364.1 or WP_044195637.1 | -
ALDD2y: Aldehyde dehydrogenase (acetaldehyde, NADP) | Acetaldehyde + H2O + NADP+ → Acetate + 2 H+ + NADPH | cytosol | 1.2.1.5 | WP_044190364.1 | -
RBK: Ribokinase | ATP + D-Ribose → ADP + H+ + Alpha-D-Ribose 5-phosphate | cytosol | 2.7.1.15 | WP_044191934.1 | -
SUCR: Sucrose hydrolyzing enzyme | H2O + Sucrose → D-Fructose + D-Glucose | cytosol | 3.2.1.48 | WP_052419681.1 | -
HEX7: Hexokinase (D-fructose:ATP) | ATP + D-Fructose → ADP + D-Fructose 6-phosphate + H+ | cytosol | 2.7.1.4 | WP_044186065.1 | -
VOR1b: 4-methyl-2-oxopentaoate dehydrogenase (ferredoxin) | 4-Methyl-2-oxopentanoate + CoA + Ferredoxin (oxidized form 4:2) ⇌ CO2 + H+ + Isovaleryl-CoA + Ferredoxin (reduced form 4:2) | cytosol | - | - | -
VOR2b: 3-methyl-2-oxobutanoate dehydrogenase (ferredoxin) | 3-Methyl-2-oxobutanoate + CoA + Ferredoxin (oxidized form 4:2) ⇌ CO2 + H+ + Isobutyryl-CoA + Ferredoxin (reduced form 4:2) | cytosol | - | - | -
VOR3b: 3-methyl-2-oxopentanoate dehydrogenase (ferredoxin) | (S)-3-Methyl-2-oxopentanoate + CoA + Ferredoxin (oxidized form 4:2) ⇌ CO2 + H+ + 2-Methylbutanoyl-CoA + Ferredoxin (reduced form 4:2) | cytosol | - | - | -
XYLI1: Xylose isomerase | D-Xylose ⇌ D-Xylulose | cytosol | 5.3.1.5 | - | -
XYLK: Xylulokinase | ATP + D-Xylulose → ADP + H+ + D-Xylulose 5-phosphate | cytosol | 2.7.1.17 | WP_044182164.1 | -
GGGABADr: Gamma-glutamyl-gamma aminobutyric acid dehydrogenase | Gamma-glutamyl-gamma-butyraldehyde + H2O + NADP+ ⇌ Gamma-glutamyl-gamma aminobutyric acid + 2 H+ + NADPH | cytosol | 1.2.1.- | WP_044195637.1 | -
GGGABAH: Gamma-glutamyl-gamma-aminobutyric acid hydrolase | Gamma-glutamyl-gamma aminobutyric acid + H2O → 4-Aminobutanoate + L-Glutamate | cytosol | 3.5.1.94 | WP_044181373.1 | -
GGPTRCS: Gamma glutamyl putrescine synthase | ATP + L-Glutamate + Putrescine → ADP + Gamma-glutamyl-putrescine + H+ + Phosphate | cytosol | 6.3.1.11 | - | -
GGPTRCO: Gamma glutamyl putrescine oxidase | Gamma-glutamyl-putrescine + H2O + O2 → Gamma-glutamyl-gamma-butyraldehyde + Hydrogen peroxide + Ammonium | cytosol | - | WP_044190761.1 | -